Starch biosynthesis

Organism: Citrullus lanatus
Source: Plant Reactome R-CLA-1119477; GO: starch biosynthetic process (GO:0019252)

Inferred computationally, by protein orthology, from the curated rice pathway; names of forms and residue numbers follow that pathway's proteins.

Parent pathway: Carbohydrate metabolism; Root gravitropism; Regulatory network of nutrient accumulation

Steps, following the curated links (steps without a link are placed after those that make their inputs):

Step 1: Glucose-6-phosphate isomerase
Inputs: Fru(6)P
Outputs: G6P
Location: cytosol
Where:
  Fru(6)P = beta-D-fructofuranose 6-phosphate(2-)
  G6P = alpha-D-glucose 6-phosphate(2-)

Step 2: Phosphoglucomutase
Inputs: G6P
Outputs: G1P
Location: cytosol
Catalysed by: Cla003938, phosphoglucomutase activity (EC 5.4.2.2)
Where:
  G1P = alpha-D-glucose 1-phosphate(2-)
Follows, from another pathway: UTP--glucose-1-phosphate uridylyltransferase (in Galactose degradation II)
Next: step 7, step 3
Leads on, in another pathway, to: UTP--glucose-1-phosphate uridylyltransferase (in Galactose degradation II); alpha-D-glucose 6-phosphate <=> fructose-6-phosphate [cytosol] (in Cytosolic glycolysis); UTP--glucose-1-phosphate uridylyltransferase (in Sucrose biosynthesis)

Step 3: Glucose-1-phosphate adenylyltransferase (amyloplast)
Inputs: G1P + ATP + H+
Outputs: PPi + ADP-alpha-D-glucose
Location: amyloplast
Catalysed by: AGPase-amyloplast-located, glucose-1-phosphate adenylyltransferase activity (EC 2.7.7.27)
Where:
  ADP-alpha-D-glucose = ADP alpha-D-glucoside
  AGPase-amyloplast-located = complex of 2 Cla015710, 2 AGPL
  AGPL = any of Homologues of AGPL1, Cla020783
  Homologues of AGPL1 = any of Cla021651, Cla009383

Step 4: Starch synthase (amyloplast)
Inputs: ADP-alpha-D-glucose + (1,4-alpha-glycosyl)n
Outputs: (1,4-alpha-glycosyl)n + ADP + H+
Location: amyloplast
Catalysed by: soluble Starch Synthase (SSs), alpha-1,4-glucan glucosyltransferase (ADP-glucose donor) activity (EC 2.4.1.21)
Where:
  (1,4-alpha-glycosyl)n = (1->4)-alpha-D-glucan
  soluble Starch Synthase (SSs) = any of Cla019379, Cla016995, Cla009751, soluble Starch Synthase (SSII-3/SSIIa) (Cla016995)
Next: step 5

Step 5: Amylopectin formation is catalyzed by the starch branching enzyme (SBE), starch de-branching (DBE) enzymes/Isoamylase (ISA), and pullulanase.
Inputs: (1,4-alpha-glycosyl)n
Outputs: amylopectin
Location: amyloplast
Catalysed by: SBE and DBE enzymes, 1,4-alpha-glucan branching enzyme activity (EC 2.4.1.18)
Where:
  SBE and DBE enzymes = any of Cla017715, SBE1 (Cla017715), ISA1 (Cla018891)

Step 6: Amylose biosynthesis by Granule-Bound Starch Synthase (GBSS)
Inputs: ADP-alpha-D-glucose + (1,4-alpha-glycosyl)n
Outputs: amylose + ADP + H+
Location: amyloplast
Catalysed by: granule-bound starch synthase 1 (GBSSI, or Waxy) (Cla004989), alpha-1,4-glucan glucosyltransferase (ADP-glucose donor) activity (EC 2.4.1.21)

Step 7: ADP-glucose pyrophosphorylase (AGPase)
Inputs: G1P + H+ + ATP
Outputs: ADP-D-glucose + PPi
Location: cytosol
Catalysed by: AGPase-cytosolic, glucose-1-phosphate adenylyltransferase activity (EC 2.7.7.27)
Where:
  ADP-D-glucose = ADP alpha-D-glucoside
  AGPase-cytosolic = complex of 2 Cla020783, 2 Cla015710

Members (11): Cla003938, Cla004989, Cla009383, Cla009751, Cla015710, Cla016995, Cla017715, Cla018891, Cla019379, Cla020783, Cla021651